D-aspartate oxidase (DDO, UniProt Q9TRA3)

Organism: Bos taurus
EC: 1.4.3.1

Reactions catalysed:
D-Aspartic acid + Water + Oxygen <=> Oxalacetic acid + Ammonia + Hydrogen peroxide